L-valine biosynthesis in Mangrovimonas yunxiaonensis

Class: Amino-acid biosynthesis. Proteins placed by automatic annotation (unreviewed entries).

Sub-pathway: L-valine from pyruvate
Step 4 of 4: branched-chain-amino-acid transaminase (EC 2.6.1.42). Genes: IA57_08595 (A0A084TII9)
  L-leucine + 2-oxoglutarate = 4-methyl-2-oxopentanoate + L-glutamate [RHEA:18321]
  L-valine + 2-oxoglutarate = 3-methyl-2-oxobutanoate + L-glutamate [RHEA:24813]
  L-isoleucine + 2-oxoglutarate = (S)-3-methyl-2-oxopentanoate + L-glutamate [RHEA:24801]
Step 4 of 4: branched-chain-amino-acid transaminase (EC 2.6.1.42). Genes: IA57_02080 (A0A084TP07)
  L-isoleucine + 2-oxoglutarate = (S)-3-methyl-2-oxopentanoate + L-glutamate [RHEA:24801]
  L-leucine + 2-oxoglutarate = 4-methyl-2-oxopentanoate + L-glutamate [RHEA:18321]
  L-valine + 2-oxoglutarate = 3-methyl-2-oxobutanoate + L-glutamate [RHEA:24813]
